Organism: Ureibacillus thermophilus. Proteins placed by automatic annotation (unreviewed entries).

Sub-pathway: (S)-allantoin from urate
Step 3 of 3: 2-oxo-4-hydroxy-4-carboxy-5-ureidoimidazoline decarboxylase (EC 4.1.1.97). Genes: uraD (DKZ56_09450, A0A4P6UWM6)
  5-hydroxy-2-oxo-4-ureido-2,5-dihydro-1H-imidazole-5-carboxylate + H(+) = (S)-allantoin + CO2 [RHEA:26301]

Pathway: urate degradation (purine metabolism) in Ureibacillus thermophilus.
